# Folate biosynthesis - Cuculus canorus (common cuckoo)
KEGG pathway cuca00790
Organism: Cuculus canorus (common cuckoo) (Eukaryotes > Animals > Birds > other Neoaves)
Projected from a reference pathway through KEGG orthologs, so not all of it need apply to this organism.
Class: Metabolism > Metabolism of cofactors and vitamins

Tetrahydrobiopterin biosynthesis, GTP => BH4 (module M00842, complete in this genome):
1. GTP => Formamidopyrimidine nucleoside triphosphate. GTP + H2O <=> Formamidopyrimidine nucleoside triphosphate (R00428, EC 3.5.4.16). Catalysed by GTP cyclohydrolase IA: GCH1 (104057433).
2. Formamidopyrimidine nucleoside triphosphate => 2,5-Diaminopyrimidine nucleoside triphosphate. Formamidopyrimidine nucleoside triphosphate + H2O <=> 2,5-Diaminopyrimidine nucleoside triphosphate + Formate (R05046, EC 3.5.4.16). Catalysed by GTP cyclohydrolase IA: GCH1.
3. 2,5-Diaminopyrimidine nucleoside triphosphate <=> 2,5-Diamino-6-(5'-triphosphoryl-3',4'-trihydroxy-2'-oxopentyl)-amino-4-oxopyrimidine (R05048, EC 3.5.4.16). Catalysed by GTP cyclohydrolase IA: GCH1.
4. 2,5-Diamino-6-(5'-triphosphoryl-3',4'-trihydroxy-2'-oxopentyl)-amino-4-oxopyrimidine => 7,8-Dihydroneopterin 3'-triphosphate. 7,8-Dihydroneopterin 3'-triphosphate + H2O <=> 2,5-Diamino-6-(5'-triphosphoryl-3',4'-trihydroxy-2'-oxopentyl)-amino-4-oxopyrimidine (R04639, EC 3.5.4.16). Catalysed by GTP cyclohydrolase IA: GCH1.
5. 7,8-Dihydroneopterin 3'-triphosphate => 6-Pyruvoyltetrahydropterin. 7,8-Dihydroneopterin 3'-triphosphate <=> 6-Pyruvoyltetrahydropterin + Triphosphate (R04286, EC 4.2.3.12). Catalysed by 6-pyruvoyltetrahydropterin/6-carboxytetrahydropterin synthase: PTS (104067219).
6. 6-Pyruvoyltetrahydropterin => Tetrahydrobiopterin. Tetrahydrobiopterin + 2 NADP+ <=> 6-Pyruvoyltetrahydropterin + 2 NADPH + 2 H+ (R08208, EC 1.1.1.153). Catalysed by sepiapterin reductase: SPR (104063537).

Tetrahydrofolate biosynthesis, GTP => THF (module M00126, partly present):
1. GTP => Formamidopyrimidine nucleoside triphosphate. Reaction R00428 (GCH1), as in step 1 of module M00842.
2. Formamidopyrimidine nucleoside triphosphate => 2,5-Diaminopyrimidine nucleoside triphosphate. Reaction R05046 (GCH1), as in step 2 of module M00842.
3. 2,5-Diaminopyrimidine nucleoside triphosphate => 2,5-Diamino-6-(5'-triphosphoryl-3',4'-trihydroxy-2'-oxopentyl)-amino-4-oxopyrimidine. Reaction R05048 (GCH1), as in step 3 of module M00842.
4. 2,5-Diamino-6-(5'-triphosphoryl-3',4'-trihydroxy-2'-oxopentyl)-amino-4-oxopyrimidine => 7,8-Dihydroneopterin 3'-triphosphate. Reaction R04639 (GCH1), as in step 4 of module M00842.
5. 7,8-Dihydroneopterin 3'-triphosphate => Dihydroneopterin phosphate. Reaction R04638. No gene is listed for this step.
6. Dihydroneopterin phosphate => 7,8-Dihydroneopterin. Reaction R04621. No gene is listed for this step.
* Alternative to steps 5-6: 7,8-Dihydroneopterin 3'-triphosphate => 7,8-Dihydroneopterin. 7,8-Dihydroneopterin 3'-triphosphate + 3 H2O <=> 7,8-Dihydroneopterin + 3 Orthophosphate (R04620, EC 3.1.3.1). Catalysed by alkaline phosphatase: 104057858, 104057859, ALPL (104062266).
7. 7,8-Dihydroneopterin => 6-(Hydroxymethyl)-7,8-dihydropterin. Reaction R03504. No gene is listed for this step.
8. 6-(Hydroxymethyl)-7,8-dihydropterin => 6-Hydroxymethyl-7,8-dihydropterin diphosphate. Reaction R03503. No gene is listed for this step.
9. From the product of step 7: 6-(Hydroxymethyl)-7,8-dihydropterin => Dihydropteroate. Reaction R03066. No gene is listed for this step.
10. From the product of step 8: 6-Hydroxymethyl-7,8-dihydropterin diphosphate => Dihydropteroate. Reaction R03067. No gene is listed for this step.
11. Dihydropteroate => Dihydrofolate. ATP + Dihydropteroate + L-Glutamate <=> ADP + Orthophosphate + Dihydrofolate (R02237, EC 6.3.2.17). Catalysed by folylpolyglutamate synthase: FPGS (104066890).
12. Dihydrofolate <=> Tetrahydrofolate. Tetrahydrofolate + NAD+ <=> Dihydrofolate + NADH + H+ (R00936, EC 1.5.1.3). Catalysed by dihydrofolate reductase: DHFR (104058734). Alternatively: Tetrahydrofolate + NADP+ <=> Dihydrofolate + NADPH + H+ (R00939, EC 1.5.1.3). Catalysed by dihydrofolate reductase: DHFR.

Molybdenum cofactor biosynthesis, GTP => molybdenum cofactor (module M00880, partly present):
1. GTP => (8S)-3',8-Cyclo-7,8-dihydroguanosine 5'-triphosphate. GTP + S-Adenosyl-L-methionine + Reduced acceptor <=> (8S)-3',8-Cyclo-7,8-dihydroguanosine 5'-triphosphate + 5'-Deoxyadenosine + L-Methionine + Acceptor (R09394, EC 4.1.99.22). Catalysed by GTP 3',8-cyclase / cyclic pyranopterin monophosphate synthase: MOCS1 (104062223).
2. (8S)-3',8-Cyclo-7,8-dihydroguanosine 5'-triphosphate => Precursor Z. (8S)-3',8-Cyclo-7,8-dihydroguanosine 5'-triphosphate + H2O <=> Precursor Z + Diphosphate (R11372, EC 4.6.1.17). Catalysed by GTP 3',8-cyclase / cyclic pyranopterin monophosphate synthase: MOCS1.
3. Precursor Z => Molybdopterin. Reaction R09395. No gene is listed for this step.
4. Molybdopterin => Adenylated molybdopterin. ATP + Molybdopterin <=> Diphosphate + Adenylated molybdopterin (R09726, EC 2.7.7.75). Catalysed by gephyrin: GPHN (104062893).
5. Adenylated molybdopterin => Molybdoenzyme molybdenum cofactor. Adenylated molybdopterin + Molybdate <=> Molybdoenzyme molybdenum cofactor + AMP + H2O (R09735, EC 2.10.1.1). Catalysed by gephyrin: GPHN.

Further reactions:
* 7,8-Dihydroneopterin 3'-triphosphate => 6-Carboxy-5,6,7,8-tetrahydropterin. 7,8-Dihydroneopterin 3'-triphosphate + H2O <=> 6-Carboxy-5,6,7,8-tetrahydropterin + Acetaldehyde + Triphosphate (R09959, EC 4.1.2.50). Catalysed by 6-pyruvoyltetrahydropterin/6-carboxytetrahydropterin synthase: PTS.
* Dihydrofolate <=> Folate. Dihydrofolate + NAD+ <=> Folate + NADH + H+ (R02235, EC 1.5.1.3). Catalysed by dihydrofolate reductase: DHFR.
* Folate => Tetrahydrofolate. Tetrahydrofolate + 2 NAD+ <=> Folate + 2 NADH + 2 H+ (R00937, EC 1.5.1.3). Catalysed by dihydrofolate reductase: DHFR.
* Tetrahydrofolate <=> THF-L-glutamate. ATP + Tetrahydrofolate + L-Glutamate <=> ADP + Orthophosphate + THF-L-glutamate (R00942, EC 6.3.2.17). Catalysed by folylpolyglutamate synthase: FPGS.
* Folate => Tetrahydrofolate. Tetrahydrofolate + 2 NADP+ <=> Folate + 2 NADPH + 2 H+ (R00940, EC 1.5.1.3). Catalysed by dihydrofolate reductase: DHFR.
* Dihydrofolate <=> Folate. Dihydrofolate + NADP+ <=> Folate + NADPH + H+ (R02236, EC 1.5.1.3). Catalysed by dihydrofolate reductase: DHFR.
* 6-Pyruvoyltetrahydropterin => 6-Lactoyl-5,6,7,8-tetrahydropterin. 6-Lactoyl-5,6,7,8-tetrahydropterin + NADP+ <=> 6-Pyruvoyltetrahydropterin + NADPH + H+ (R04285, EC 1.1.1.184, 1.1.1.21). Catalysed by aldehyde reductase: 104055913, 104064598, 104067839, AKR1B1 (128853263); carbonyl reductase 1: 104064741.
* 6-Lactoyl-5,6,7,8-tetrahydropterin => Tetrahydrobiopterin. Tetrahydrobiopterin + NADP+ <=> 6-Lactoyl-5,6,7,8-tetrahydropterin + NADPH + H+ (R01813, EC 1.1.1.153). Catalysed by sepiapterin reductase: SPR.
* Tetrahydrobiopterin => 4a-Hydroxytetrahydrobiopterin. L-Phenylalanine + Tetrahydrobiopterin + Oxygen <=> L-Tyrosine + 4a-Hydroxytetrahydrobiopterin (R07211, EC 1.14.16.1). Catalysed by phenylalanine-4-hydroxylase: PAH (104058923).
* 4a-Hydroxytetrahydrobiopterin => Dihydrobiopterin. 4a-Hydroxytetrahydrobiopterin <=> Dihydrobiopterin + H2O (R04734, EC 4.2.1.96). Catalysed by 4a-hydroxytetrahydrobiopterin dehydratase: PCBD2 (104060953).
* Dihydrobiopterin <=> Tetrahydrobiopterin. Dihydrobiopterin + NADH + H+ <=> Tetrahydrobiopterin + NAD+ (R01793, EC 1.5.1.34). Catalysed by dihydropteridine reductase: QDPR (104067470).
* Tetrahydrobiopterin => 4a-Hydroxytetrahydrobiopterin. L-Tyrosine + Tetrahydrobiopterin + Oxygen <=> 3,4-Dihydroxy-L-phenylalanine + 4a-Hydroxytetrahydrobiopterin (R07212, EC 1.14.16.2). Catalysed by tyrosine 3-monooxygenase: 104058958, TH (104068902).
* Tetrahydrobiopterin => 4a-Hydroxytetrahydrobiopterin. L-Tryptophan + Tetrahydrobiopterin + Oxygen <=> 5-Hydroxy-L-tryptophan + 4a-Hydroxytetrahydrobiopterin (R07213, EC 1.14.16.4). Catalysed by tryptophan 5-monooxygenase: TPH2 (104064049), TPH1 (104068887).
* Dihydrobiopterin <=> Tetrahydrobiopterin. Dihydrobiopterin + NADPH + H+ <=> Tetrahydrobiopterin + NADP+ (R01794, EC 1.5.1.34). Catalysed by dihydropteridine reductase: QDPR.
* 7,8-Dihydrobiopterin => Tetrahydrobiopterin. Tetrahydrobiopterin + NADP+ <=> 7,8-Dihydrobiopterin + NADPH + H+ (R11765, EC 1.5.1.3). Catalysed by dihydrofolate reductase: DHFR.
* Sepiapterin => 7,8-Dihydrobiopterin. 7,8-Dihydrobiopterin + NADP+ <=> Sepiapterin + NADPH + H+ (R02975, EC 1.1.1.153, 1.1.1.184). Catalysed by sepiapterin reductase: SPR; carbonyl reductase 1: 104064741.
* 6-Pyruvoyltetrahydropterin => 6-(1'-Hydroxy-2'-oxopropyl)-tetrahydropterin. 6-(1'-Hydroxy-2'-oxopropyl)-tetrahydropterin + NADP+ <=> 6-Pyruvoyltetrahydropterin + NADPH + H+ (R11763, EC 1.1.1.153). Catalysed by sepiapterin reductase: SPR.
* 6-(1'-Hydroxy-2'-oxopropyl)-tetrahydropterin => Tetrahydrobiopterin. Tetrahydrobiopterin + NADP+ <=> 6-(1'-Hydroxy-2'-oxopropyl)-tetrahydropterin + NADPH + H+ (R11764, EC 1.1.1.21). Catalysed by aldehyde reductase: 104055913, 104064598, 104067839, AKR1B1.
* Molybdoenzyme molybdenum cofactor => Thio-molybdenum cofactor. Molybdoenzyme molybdenum cofactor + L-Cysteine + Reduced acceptor + H+ <=> Thio-molybdenum cofactor + L-Alanine + H2O + Acceptor (R11583, EC 2.8.1.9). Catalysed by molybdenum cofactor sulfurtransferase: MOCOS (104061267).
* THF-polyglutamate <=> THF-polyglutamate. ATP + THF-polyglutamate(n) + L-Glutamate <=> ADP + Orthophosphate + THF-polyglutamate(n+1) (R04241, EC 6.3.2.17). Catalysed by folylpolyglutamate synthase: FPGS.
* THF-polyglutamate => Tetrahydrofolate. THF-polyglutamate + (n-1) H2O <=> Tetrahydrofolate + (n-1) L-Glutamate (R04242, EC 3.4.19.9). Catalysed by gamma-glutamyl hydrolase: GGH (104061357).

Compounds on the reference map, across all species:
GTP; Tetrahydrofolate; 5-Phospho-alpha-D-ribose 1-diphosphate; 4-Hydroxybenzoate; Chorismate; Glycolaldehyde; Dihydrobiopterin; Tetrahydrobiopterin; Dihydrofolate; Folate; 4-Aminobenzoate; Sepiapterin; Dihydropteroate; 5,6,7,8-Tetrahydromethanopterin; 6-(Hydroxymethyl)-7,8-dihydropterin; 2,5-Diamino-6-(5-phospho-D-ribosylamino)pyrimidin-4(3H)-one; Pyrimidodiazepine; 7,8-Dihydrobiopterin; THF-polyglutamate; 6-Pyruvoyltetrahydropterin; 6-Lactoyl-5,6,7,8-tetrahydropterin; 6-Hydroxymethyl-7,8-dihydropterin diphosphate; 7,8-Dihydroneopterin; 7,8-Dihydroneopterin 3'-triphosphate; Formamidopyrimidine nucleoside triphosphate; 2,5-Diaminopyrimidine nucleoside triphosphate; Molybdopterin; Dihydroneopterin phosphate; Neopterin; 7,8-Dihydromethanopterin; 2,5-Diamino-6-(5'-triphosphoryl-3',4'-trihydroxy-2'-oxopentyl)-amino-4-oxopyrimidine; Biopterin; THF-L-glutamate; 4-Amino-4-deoxychorismate; 4a-Hydroxytetrahydrobiopterin; 7-Cyano-7-carbaguanine; 7-Aminomethyl-7-carbaguanine; Molybdoenzyme molybdenum cofactor; Precursor Z; Tetrahydrosarcinapterin; Adenylated molybdopterin; Guanylyl molybdenum cofactor; 6-Carboxy-5,6,7,8-tetrahydropterin; 7-Carboxy-7-carbaguanine; L-threo-Tetrahydrobiopterin; 4-(beta-D-Ribofuranosyl)aniline 5'-phosphate; N-[(7,8-Dihydropterin-6-yl)methyl]-4-(beta-D-ribofuranosyl)aniline 5'-phosphate; 7,8-Dihydroneopterin 2'-phosphate; 7,8-Dihydroneopterin 2',3'-cyclic phosphate; 5,6,7,8-Tetrahydromonapterin; 7,8-Dihydromonapterin; 7,8-Dihydroxanthopterin; 7,8-Dihydromonapterin 3'-triphosphate; 4-(beta-D-Ribofuranosyl)phenol 5'-phosphate; (8S)-3',8-Cyclo-7,8-dihydroguanosine 5'-triphosphate; Cytidylyl molybdenum cofactor; Thio-molybdenum cofactor; 6-(1'-Hydroxy-2'-oxopropyl)-tetrahydropterin

Modules complete in this genome:
* Tetrahydrobiopterin biosynthesis, GTP => BH4 (M00842)

Related pathways:
* Purine metabolism; Phenylalanine, tyrosine and tryptophan biosynthesis; One carbon pool by folate
